ZNF396: predicted functional interactions
Reactome functional interaction network. Organism: Homo sapiens.

- ZNF396 has a predicted functional interaction (classifier score) with ASCL3 (0.89), DMRTB1 (0.89), HOXA6 (0.90), HOXD1 (0.90), KLF12 (0.89), KLF3 (0.93), OVOL3 (0.89), PEG3 (0.89), SNAI3 (0.89), ZBTB11 (0.94), ZBTB18 (0.93), ZBTB41 (0.89), ZBTB48 (0.89), ZFAT (0.88), ZFP2 (0.89), ZFP28 (0.93), ZFP3 (0.89), ZFP37 (0.89), ZFP41 (0.89), ZFP57 (0.89), ZFP69 (0.89), ZFP69B (0.89), ZFP82 (0.89), ZFY (0.91), ZIC5 (0.90), ZIM3 (0.89), ZKSCAN1 (0.89), ZKSCAN3 (0.94), ZKSCAN4 (0.97), ZKSCAN8 (0.97), ZNF100 (0.91), ZNF117 (0.89), ZNF132 (0.89), ZNF133 (0.88), ZNF14 (0.93), ZNF142 (0.89), ZNF154 (0.89), ZNF165 (0.89), ZNF169 (0.88), ZNF17 (0.89), ZNF174 (0.94), ZNF18 (0.95), ZNF182 (0.89), ZNF19 (0.94), ZNF20 (0.93), ZNF202 (0.89), ZNF213 (0.91), ZNF215 (0.89), ZNF221 (0.91), ZNF225 (0.90), ZNF229 (0.89), ZNF232 (0.94), ZNF239 (0.89), ZNF24 (0.95), ZNF248 (0.89), ZNF25 (0.94), ZNF251 (0.89), ZNF263 (0.89), ZNF266 (0.88), ZNF275 (0.89), ZNF28 (0.94), ZNF284 (0.89), ZNF287 (0.89), ZNF3 (0.92), ZNF30 (0.93), ZNF300 (0.89), ZNF316 (0.89), ZNF320 (0.89), ZNF322 (0.91), ZNF331 (0.88), ZNF33B (0.93), ZNF347 (0.94), ZNF35 (0.89), ZNF354C (0.89), ZNF358 (0.89), ZNF37A (0.93), ZNF382 (0.95), ZNF383 (0.92), ZNF391 (0.88), ZNF394 (0.89), ZNF397 (0.94), ZNF415 (0.89), ZNF416 (0.89), ZNF430 (0.89), ZNF436 (0.89), ZNF440 (0.88), ZNF444 (0.94), ZNF445 (0.96), ZNF446 (0.97), ZNF449 (0.91), ZNF454 (0.89), ZNF460 (0.88), ZNF461 (0.89), ZNF467 (0.89), ZNF479 (0.89), ZNF485 (0.89), ZNF486 (0.91), ZNF490 (0.89), ZNF491 (0.91), ZNF492 (0.89), ZNF497 (0.91), ZNF500 (0.89), ZNF501 (0.89), ZNF502 (0.88), ZNF506 (0.89), ZNF510 (0.90), ZNF514 (0.89), ZNF519 (0.89), ZNF528 (0.89), ZNF529 (0.89), ZNF534 (0.89), ZNF547 (0.89), ZNF548 (0.89), ZNF549 (0.89), ZNF554 (0.91), ZNF555 (0.88), ZNF556 (0.89), ZNF557 (0.89), ZNF558 (0.89), ZNF560 (0.89), ZNF561 (0.89), ZNF562 (0.89), ZNF564 (0.88), ZNF566 (0.89), ZNF568 (0.89), ZNF57 (0.89), ZNF571 (0.89), ZNF575 (0.91), ZNF577 (0.89), ZNF582 (0.91), ZNF584 (0.89), ZNF585A (0.89), ZNF585B (0.89), ZNF596 (0.89), ZNF597 (0.89), ZNF599 (0.88), ZNF611 (0.89), ZNF613 (0.89), ZNF615 (0.89), ZNF619 (0.89), ZNF620 (0.89), ZNF621 (0.91), ZNF626 (0.89), ZNF628 (0.89), ZNF629 (0.89), ZNF630 (0.89), ZNF641 (0.89), ZNF646 (0.88), ZNF648 (0.89), ZNF653 (0.89).
- ZNF396 has a predicted functional interaction (classifier score) with ZNF658 (0.90), ZNF660 (0.89), ZNF664 (0.89), ZNF669 (0.89), ZNF672 (0.89), ZNF674 (0.94), ZNF676 (0.89), ZNF680 (0.89), ZNF681 (0.89), ZNF682 (0.91), ZNF683 (0.89), ZNF684 (0.91), ZNF692 (0.89), ZNF697 (0.89), ZNF7 (0.93), ZNF70 (0.89), ZNF701 (0.89), ZNF705A (0.89), ZNF705G (0.89), ZNF711 (0.89), ZNF713 (0.91), ZNF714 (0.89), ZNF716 (0.89), ZNF718 (0.89), ZNF730 (0.89), ZNF732 (0.89), ZNF736 (0.89), ZNF737 (0.89), ZNF749 (0.89), ZNF75A (0.95), ZNF75D (0.89), ZNF764 (0.91), ZNF766 (0.89), ZNF77 (0.89), ZNF773 (0.89), ZNF778 (0.88), ZNF787 (0.89), ZNF791 (0.89), ZNF80 (0.91), ZNF808 (0.89), ZNF81 (0.94), ZNF827 (0.89), ZNF829 (0.89), ZNF83 (0.89), ZNF835 (0.89), ZNF875 (0.89), ZNF883 (0.89), ZNF891 (0.89), ZNF90 (0.91), ZNF92 (0.91), ZNF98 (0.89), ZSCAN1 (0.94), ZSCAN16 (0.89), ZSCAN18 (0.96), ZSCAN2 (0.89), ZSCAN20 (0.97), ZSCAN21 (0.94), ZSCAN22 (0.89), ZSCAN23 (0.89), ZSCAN25 (0.91), ZSCAN26 (0.89), ZSCAN29 (0.91), ZSCAN30 (0.89), ZSCAN31 (0.89), ZSCAN32 (0.97), ZSCAN4 (0.91), ZSCAN5A (0.91), ZSCAN5B (0.89), ZSCAN9 (0.89), ZXDB (0.89).